Organism: Acetohalobium arabaticum DSM 5501. Proteins placed by automatic annotation (unreviewed entries).

Sub-pathway: (4-hydroxyphenyl)pyruvate from prephenate (NAD(+) route)
Step 1 of 1: prephenate dehydrogenase (EC 1.3.1.12). Genes: Acear_1030 (D9QPW5)
  prephenate + NAD(+) = 3-(4-hydroxyphenyl)pyruvate + CO2 + NADH [RHEA:13869]

Pathway: L-tyrosine biosynthesis (amino-acid biosynthesis) in Acetohalobium arabaticum DSM 5501.
